Organism: Rattus norvegicus (translated from human by orthology)
Evidence: text mining, prediction, high-throughput screens or automatic expansion of pathway diagrams; not curated as such by hand

Text-mined or predicted regulation:
- Runx1 regulates transcription of [this gene product] [PAZAR, DoRothEA confidence D; PMID 20019798]
- Transcription factors without a cited paper, each regulates transcription of [this gene product]: A0A8I5ZMQ8, Egr1, Ets1, Foxa1, Tal1, Tfap2c [PAZAR, DoRothEA confidence D]

Target: Ighl12
Identifier: A0A8I6A2J1